Organism: Avicennia marina
Source: MapMan bin assignment (PLAZA 5.0)

SWI/SNF complexes (41):
MSTRG.11263, MSTRG.14439, MSTRG.15137, MSTRG.22980, MSTRG.10001, MSTRG.21421, MSTRG.1643, MSTRG.22404, MSTRG.13199, MSTRG.20325, MSTRG.24517, MSTRG.9010, MSTRG.9739, MSTRG.25519, MSTRG.25865, MSTRG.12108, MSTRG.13121, MSTRG.3006, MSTRG.4457, MSTRG.17279, MSTRG.9939, MSTRG.14616, MSTRG.12982, MSTRG.17552, MSTRG.26920,
MSTRG.13994, MSTRG.24710, MSTRG.11746, MSTRG.20843, MSTRG.16799, MSTRG.22095, MSTRG.16018, MSTRG.9738, MSTRG.3080, MSTRG.7172, MSTRG.6959, MSTRG.24499, MSTRG.15452, MSTRG.9326, MSTRG.4011, MSTRG.18415

ISWI complexes (20):
MSTRG.24782, MSTRG.21358, MSTRG.23501, MSTRG.17625, MSTRG.14322, MSTRG.11723, MSTRG.23065, MSTRG.7359, MSTRG.4398, MSTRG.15287, MSTRG.10917, MSTRG.17995, MSTRG.3944, MSTRG.22522, MSTRG.9651, MSTRG.18837, MSTRG.16904, MSTRG.21070, MSTRG.15851, MSTRG.2746

INO80 complex (7):
MSTRG.10809, MSTRG.16407, MSTRG.18095, MSTRG.21693, MSTRG.5438, MSTRG.7039, MSTRG.8990

SWR1 complex (13):
MSTRG.18657, MSTRG.19900, MSTRG.20025, MSTRG.21126, MSTRG.21711, MSTRG.23660, MSTRG.2645, MSTRG.2704, MSTRG.3477, MSTRG.4328, MSTRG.4553, MSTRG.7892, MSTRG.9268

ETL1 complex (1):
MSTRG.2097

CHD activities (3):
MSTRG.11592 MSTRG.16362 MSTRG.17627

Other activities (16):
MSTRG.9601, MSTRG.20152, MSTRG.18929, MSTRG.14347, MSTRG.20517, MSTRG.22009, MSTRG.11830, MSTRG.8874, MSTRG.14849, MSTRG.14688, MSTRG.16996, MSTRG.27435, MSTRG.26167, MSTRG.4116, MSTRG.12351, MSTRG.12529

MapMan bin: Chromatin organisation > nucleosome remodeling
Identifier: 12.4
Parent bin: Chromatin organisation
Child terms with annotated genes: Chromatin organisation > nucleosome remodeling > SWI/SNF chromatin remodeling complexes (41); Chromatin organisation > nucleosome remodeling > ISWI chromatin remodeling complexes (20); Chromatin organisation > nucleosome remodeling > INO80 chromatin remodeling complex (7); Chromatin organisation > nucleosome remodeling > SWR1 chromatin remodeling complex (13); Chromatin organisation > nucleosome remodeling > ETL1 chromatin remodeling complex (1); Chromatin organisation > nucleosome remodeling > CHD chromatin remodeling activities (3); Chromatin organisation > nucleosome remodeling > other chromatin remodeling activities (16)
